Reactions with no subsystem in Thiothrix eikelboomii ATCC 49788
Subsystem of EMBL GEMs Thiothrix eikelboomii ATCC 49788, a genome-scale metabolic model of Thiothrix eikelboomii ATCC 49788. It holds 20 reactions and 16 genes.

- O-Acetyl-L-serine + Thiosulfate → Acetate + S-Sulfo-L-cysteine in the cytosol. CYSS2 (EC 2.5.1.47), encoded by WP_078921405.1.
- (S)-3-Hydroxydodecanoyl-CoA ⇌ H2O + Trans Dodec 2 enoyl CoA in the cytosol. 3 hydroxyacyl CoA dehydratase  3 hydroxydodecanoyl CoA, encoded by WP_078921182.1.
- Reduced FMN + NADP+ → FMN + H+ + NADPH in the cytosol. NAD(P)H-flavin oxidoreductase (EC 1.5.1.39), encoded by WP_078922086.1.
- Glutaredoxin (oxidized) + 2 Reduced glutathione → Glutaredoxin (reduced) + Oxidized glutathione in the cytosol. Glutaredoxin reductase (EC 1.8.4.2), encoded by WP_078921263.1 or WP_078921302.1 or WP_078921930.1.
- Acetoacetyl-CoA + H+ + NADH ⇌ NAD+ + S 3 Hydroxybutyryl CoA in the cytosol. 3 hydroxyacyl CoA dehydrogenase  acetoacetyl CoA, encoded by WP_078922485.1.
- S 3 Hydroxybutyryl CoA ⇌ Crotonoyl-CoA + H2O in the cytosol. 3 hydroxyacyl CoA dehydratase  3 hydroxybutanoyl CoA, encoded by WP_078921182.1.
- (S)-2-Acetolactate + H+ + NADPH → (R)-2,3-Dihydroxy-3-methylbutanoate + NADP+ in the cytosol. Acetohydroxy acid isomeroreductase (EC 1.1.1.86), encoded by WP_078923617.1.
- 3-Oxohexanoyl-CoA + CoA → Acetyl-CoA + Butanoyl-CoA in the cytosol. 3-ketoacyl-CoA thiolase (EC 2.3.1.9), encoded by WP_078920761.1 or WP_078922486.1.
- Acetoacetyl-CoA + Acetyl-CoA + H2O → CoA + H+ + Hydroxymethylglutaryl CoA in the cytosol. Hydroxymethylglutaryl CoA synthase (ir) (EC 2.3.3.10), no gene assigned.
- 3-Oxooctanoyl-CoA + CoA → Acetyl-CoA + Hexanoyl-CoA (n-C6:0CoA) in the cytosol. 3-ketoacyl-CoA thiolase (EC 2.3.1.9), encoded by WP_078922486.1.
- 3-Oxodecanoyl-CoA + CoA → Acetyl-CoA + Octanoyl-CoA (n-C8:0CoA) in the cytosol. 3-ketoacyl-CoA thiolase (EC 2.3.1.9), encoded by WP_078922486.1.
- 3-Oxododecanoyl-CoA + CoA → Acetyl-CoA + Decanoyl-CoA (n-C10:0CoA) in the cytosol. 3-ketoacyl-CoA thiolase (EC 2.3.1.9), encoded by WP_078922486.1.
- 3-Oxotetradecanoyl-CoA + CoA → Acetyl-CoA + Dodecanoyl-CoA (n-C12:0CoA) in the cytosol. 3-ketoacyl-CoA thiolase (EC 2.3.1.9), encoded by WP_078922486.1.
- 3-Oxohexadecanoyl-CoA + CoA → Acetyl-CoA + Tetradecanoyl-CoA (n-C14:0CoA) in the cytosol. 3-ketoacyl-CoA thiolase (EC 2.3.1.9), encoded by WP_078922486.1.
- H2O + 2-Oxopent-4-enoate → 4-Hydroxy-2-oxopentanoate in the cytosol. OP4ENH3 (EC 4.2.1.80), encoded by WP_078921996.1.
- 4-Hydroxy-2-oxopentanoate → Acetaldehyde + Pyruvate in the cytosol. HOPNTAL3 (EC 4.1.3.39), encoded by WP_078921998.1.
- Acetaldehyde + H2O + Ferredoxin (oxidized form 4:2) → Acetate + 3 H+ + Ferredoxin (reduced form 4:2) in the cytosol. Acetaldehyde:ferredoxin oxidoreductase, encoded by WP_078921060.1.
- 3-Phospho-D-glycerate ⇌ D-Glycerate 2-phosphate in the cytosol. Phosphoglycerate mutase (EC 5.4.2.12), encoded by WP_078922072.1 or WP_078923581.1.
- D-Fructose → D-Glucose in the cytosol. Xylose isomerase (EC 5.3.1.5), encoded by WP_078923981.1.
- 0.000215957 10-Formyltetrahydrofolate + 0.497466 L-Alanine + 0.000215957 S-Adenosyl-L-methionine + 0.286451 L-Arginine + 0.233442 L-Asparagine + 0.233442 L-Aspartate + 52.4155 ATP + 0.00504062 Calcium + 0.00504062 Chloride + 0.000557809 CoA + 9.68419e-05 Co2+ + 0.129292 CTP + 0.000686609 Cu2+ + 0.0886878 L-Cysteine + 0.0253397 DATP + 0.0261638 DCTP + 0.0261638 DGTP + 0.0253397 DTTP + 0.000215957 FAD + 0.00650293 Fe2+ + 0.00756142 Fe3+ + 0.254849 L-Glutamine + 0.254849 L-Glutamate + 0.59329 Glycine + 0.208303 GTP + 47.0666 H2O + 0.0917461 L-Histidine + 0.281354 L-Isoleucine + 0.189029 Potassium + 0.436303 L-Leucine + 0.332324 L-Lysine + 0.148832 L-Methionine + 0.00840103 Magnesium + 0.000215957 5,10-Methylenetetrahydrofolate + 0.000669178 Mn2+ + 9.68419e-05 Menaquinol 8 + 0.00177318 NAD+ + 0.000432883 NADP+ + 0.179414 L-Phenylalanine + 0.214074 L-Proline + 0.000215957 Pyridoxal 5'-phosphate + 0.000215957 Riboflavin + 0.208977 L-Serine + 0.004201 Sulfate + 0.000215957 5,6,7,8-Tetrahydrofolate + 0.000215957 Thiamine diphosphate + 0.245675 L-Threonine + 0.0550478 L-Tryptophan + 0.133541 L-Tyrosine + 0.0968419 Undecaprenyl-diphospho-N-acetylmuramoyl-(N-acetylglucosamine)-L-ala-D-glu-meso-2,6-diaminopimeloyl-D-ala-D-ala + 0.139553 UTP + 0.409798 L-Valine + 0.000330231 Zinc → 52.2462 ADP + 52.2462 H+ + 52.242 Phosphate + 0.749462 Diphosphate in the cytosol. Biomass reaction, no gene assigned.